Organism: Spirodela polyrhiza
Source: MapMan bin assignment (MapMan store resource 545)

Genes assigned to this bin (1):
- spipo19g0033900

MapMan bin: Carbohydrate metabolism > starch metabolism > degradation > sugar translocation > glucose transporter (GlcT)
Identifier: 3.2.3.4.2
Parent bin: Carbohydrate metabolism > starch metabolism > degradation > sugar translocation
